Organism: Salvia bowleyana
Source: MapMan bin assignment (PLAZA 5.0)

Genes assigned to this bin (1):
- SalBow4G0535

MapMan bin: Protein modification > methylation > glutamate O-carboxy-methyltransferase
Identifier: 18.10.1
Parent bin: Protein modification > methylation
